NAD metabolism in Prevotella bergensis DSM 17361
Subsystem of AGORA2 Prevotella bergensis DSM 17361, a genome-scale metabolic model of Prevotella bergensis DSM 17361, version 2.01. It holds 15 reactions and 11 genes.
Reactions are grouped by the subsystem they have in other AGORA2 strains.

1. L-aspartate oxidase (ASPO1), EC 1.4.3.16
   L-aspartate + H2O + O2 -> Hydrogen peroxide + Ammonium + Oxaloacetate  (cytoplasm)
   Genes: HMPREF0645_RS06045

2. L-aspartate oxidase (ASPO5), EC 1.4.3.16
   L-aspartate + Fumarate -> H+ + Iminoaspartate + Succinate  (cytoplasm)

3. quinolinate synthase (QULNS), EC 4.1.99.-
   Dihydroxyacetone phosphate + Iminoaspartate -> 2 H2O + phosphate + quinolinate(2-)  (cytoplasm)
   Genes: HMPREF0645_RS06050

4. Nicotinate-Nucleotide Diphosphorylase (Carboxylating) (NNDPR), EC 2.4.2.19
   2 H+ + 5-Phospho-alpha-D-ribose 1-diphosphate + quinolinate(2-) -> CO2 + Nicotinate D-ribonucleotide + Diphosphate  (cytoplasm)
   Genes: HMPREF0645_RS06055

5. Nicotinate-Nucleotide Adenylyltransferase (NNATr), EC 2.7.7.1, 2.7.7.18
   ATP + H+ + Nicotinate D-ribonucleotide -> Deamino-NAD+ + Diphosphate  (cytoplasm)
   Genes: HMPREF0645_RS09875

6. NAD synthase (nh3) (NADS1), EC 6.3.1.5, 6.3.5.1
   ATP + Deamino-NAD+ + Ammonium -> AMP + H+ + NAD+ + Diphosphate  (cytoplasm)
   Genes: HMPREF0645_RS06535

7. NAD Synthase (Glutamine-Hydrolysing) (NADS2), EC 6.3.5.1
   ATP + Deamino-NAD+ + L-glutamine + H2O -> AMP + L-glutamate + H+ + NAD+ + Diphosphate  (cytoplasm)
   Genes: HMPREF0645_RS06535

8. Nicotinate-nucleotide dimethylbenzimidazole phosphoribosyltransferase (NNDMBRT), EC 2.4.2.21
   5,6-Dimethylbenzimidazole + Nicotinate D-ribonucleotide -> N1-(5-Phospho-alpha-D-ribosyl)-5,6-dimethylbenzimidazole + H+ + Nicotinate  (cytoplasm)

9. nucleotide phosphatase (NP1_r), EC 2.4.2.1
   H+ + Nicotinate + alpha-D-Ribose 1-phosphate <-> Nicotinate D-ribonucleoside + phosphate  (cytoplasm)
   Genes: HMPREF0645_RS12235 or HMPREF0645_RS00820

10. Nicotinate D-Ribonucleoside Kinase (NICRNS), EC 2.7.1.173
   ATP + Nicotinate D-ribonucleoside -> ADP + H+ + Nicotinate D-ribonucleotide  (cytoplasm)

11. Nicotinate D-Ribonucleotide Phosphohydrolase (NT5C), EC 3.1.3.-, 3.1.3.5
   H2O + Nicotinate D-ribonucleotide -> Nicotinate D-ribonucleoside + phosphate  (cytoplasm)
   Genes: HMPREF0645_RS00485 or HMPREF0645_RS11905 or HMPREF0645_RS11910

12. L-aspartate oxidase (ASPO6), EC 1.4.3.16
   L-aspartate + O2 -> Hydrogen peroxide + H+ + Iminoaspartate  (cytoplasm)
   Genes: HMPREF0645_RS06045

13. NAD Kinase (NADK), EC 2.7.1.23
   ATP + NAD+ -> ADP + H+ + NADP+  (cytoplasm)
   Genes: HMPREF0645_RS10025

14. NAD kinase (dTTP) (NADK2), EC 2.7.1.23
   dTTP + NAD+ -> dTDP + H+ + NADP+  (cytoplasm)
   Genes: HMPREF0645_RS10025

15. Purine-Nucleoside Phosphorylase (PNP), EC 2.4.2.-, 2.4.2.1
   phosphate + N-Ribosylnicotinamide <-> H+ + Nicotinamide + alpha-D-Ribose 1-phosphate  (cytoplasm)
   Genes: HMPREF0645_RS12235 or HMPREF0645_RS00820